RrC2484_p5 targets (part 1 of 4)
Raphanus raphanistrum, PlantRegMap

Method: promoter scan with the factor's binding motif, no further support

Genes with the motif in their promoter (10137):
RrC1000_p1, RrC10010_p1, RrC10018_p2, RrC10020_p2, RrC10022_p1, RrC10029_p1, RrC10031_p1, RrC10033_p2, RrC1003_p2, RrC1003_p3, RrC1003_p6, RrC1003_p8, RrC10040_p1, RrC10040_p2, RrC10041_p1, RrC10042_p1, RrC10043_p2, RrC10044_p2, RrC10046_p1, RrC10047_p1, RrC10049_p1, RrC10049_p2, RrC1004_p3, RrC10054_p2, RrC10059_p2,
RrC10064_p1, RrC10066_p1, RrC10067_p1, RrC10069_p1, RrC1006_p2, RrC1006_p4, RrC10070_p1, RrC10070_p2, RrC10075_p2, RrC1007_p1, RrC10088_p1, RrC1008_p1, RrC1008_p3, RrC1008_p5, RrC100_p13, RrC100_p3, RrC100_p6, RrC100_p7, RrC10100_p1, RrC10101_p1, RrC10104_p1, RrC10108_p3, RrC1010_p3, RrC1010_p4, RrC1010_p6,
RrC10111_p1, RrC10114_p1, RrC10115_p1, RrC10117_p1, RrC1011_p2, RrC1011_p6, RrC10120_p1, RrC10123_p3, RrC10124_p1, RrC10128_p1, RrC1012_p3, RrC10133_p1, RrC10135_p1, RrC10137_p2, RrC10139_p1, RrC1013_p2, RrC1013_p3, RrC1013_p4, RrC1013_p5, RrC10144_p1, RrC10148_p1, RrC1014_p1, RrC1014_p3, RrC10151_p2, RrC10154_p1,
RrC10157_p3, RrC10161_p1, RrC10163_p2, RrC10164_p3, RrC10171_p1, RrC10174_p1, RrC10175_p1, RrC10177_p1, RrC1017_p1, RrC1017_p4, RrC1017_p6, RrC10184_p1, RrC10185_p2, RrC1018_p1, RrC1018_p2, RrC10191_p2, RrC10193_p1, RrC10196_p3, RrC1019_p3, RrC1019_p5, RrC101_p2, RrC101_p6, RrC10208_p1, RrC1020_p6, RrC1020_p7,
RrC10211_p3, RrC10214_p1, RrC10214_p2, RrC10216_p1, RrC10222_p2, RrC10224_p1, RrC10228_p1, RrC10229_p2, RrC1022_p2, RrC10235_p1, RrC10236_p1, RrC10237_p1, RrC1023_p1, RrC10240_p2, RrC10244_p1, RrC10249_p1, RrC10250_p1, RrC10253_p1, RrC10253_p2, RrC10256_p1, RrC10257_p1, RrC10257_p2, RrC10258_p1, RrC1025_p1, RrC1025_p4,
RrC1025_p5, RrC10263_p1, RrC10264_p2, RrC1026_p2, RrC10274_p1, RrC10278_p1, RrC10281_p1, RrC10287_p1, RrC1029_p2, RrC102_p11, RrC10301_p1, RrC10305_p1, RrC10306_p2, RrC10307_p1, RrC1030_p3, RrC1030_p4, RrC10310_p2, RrC10311_p1, RrC10316_p1, RrC1031_p3, RrC10320_p2, RrC10322_p2, RrC10323_p1, RrC10323_p2, RrC10324_p1,
RrC10326_p1, RrC10327_p1, RrC1032_p1, RrC1032_p2, RrC10330_p1, RrC10332_p1, RrC10337_p1, RrC1033_p2, RrC10341_p1, RrC10342_p1, RrC10343_p1, RrC10346_p1, RrC10347_p1, RrC1034_p2, RrC1034_p3, RrC1034_p6, RrC10350_p1, RrC10366_p1, RrC10366_p2, RrC10367_p1, RrC1036_p2, RrC1036_p5, RrC10371_p3, RrC10372_p1, RrC10376_p3,
RrC10377_p1, RrC1037_p2, RrC10382_p2, RrC1038_p1, RrC1038_p2, RrC1038_p3, RrC10393_p2, RrC10394_p1, RrC1039_p1, RrC1039_p3, RrC103_p3, RrC103_p6, RrC10400_p1, RrC10403_p1, RrC10404_p1, RrC10407_p1, RrC1040_p1, RrC1040_p3, RrC1040_p5, RrC1040_p6, RrC10410_p1, RrC10412_p1, RrC10419_p1, RrC1041_p1, RrC1041_p2,
RrC10420_p2, RrC10422_p1, RrC1042_p3, RrC10431_p1, RrC10432_p1, RrC1043_p1, RrC1044_p2, RrC10450_p1, RrC10451_p1, RrC10451_p2, RrC10453_p1, RrC10453_p2, RrC10458_p1, RrC1045_p1, RrC1045_p3, RrC10460_p1, RrC10462_p1, RrC10465_p1, RrC1046_p3, RrC10478_p1, RrC1047_p3, RrC10486_p1, RrC10487_p1, RrC10488_p1, RrC1048_p1,
RrC1048_p2, RrC10490_p1, RrC10491_p3, RrC10494_p1, RrC10496_p2, RrC10497_p1, RrC1049_p2, RrC104_p8, RrC10501_p2, RrC10501_p3, RrC10503_p1, RrC10504_p2, RrC10506_p1, RrC10507_p2, RrC1050_p2, RrC1050_p8, RrC1050_p9, RrC10511_p1, RrC1051_p3, RrC10522_p2, RrC10531_p1, RrC10533_p1, RrC1054_p2, RrC1054_p5, RrC10551_p1,
RrC10552_p1, RrC10555_p1, RrC10556_p1, RrC10556_p2, RrC10559_p1, RrC1055_p3, RrC1055_p4, RrC10562_p1, RrC10566_p1, RrC1056_p1, RrC10571_p1, RrC10573_p1, RrC10575_p1, RrC1057_p1, RrC1057_p4, RrC10587_p2, RrC10593_p1, RrC1059_p3, RrC105_p1, RrC105_p4, RrC105_p7, RrC10606_p2, RrC10607_p1, RrC1060_p2, RrC1060_p3,
RrC1060_p5, RrC1060_p6, RrC10611_p1, RrC1061_p1, RrC1061_p2, RrC1061_p4, RrC10626_p1, RrC10628_p1, RrC1062_p5, RrC10631_p1, RrC10637_p1, RrC10638_p1, RrC10649_p1, RrC1064_p2, RrC10650_p1, RrC10650_p2, RrC10651_p1, RrC10654_p1, RrC10654_p3, RrC10658_p1, RrC10658_p3, RrC10661_p1, RrC10662_p2, RrC10667_p1, RrC10668_p1,
RrC10672_p1, RrC10676_p1, RrC10678_p1, RrC1067_p2, RrC1067_p3, RrC1067_p5, RrC1067_p6, RrC1067_p8, RrC10686_p1, RrC10689_p2, RrC1068_p1, RrC1068_p2, RrC1068_p3, RrC10699_p1, RrC1069_p2, RrC106_p1, RrC106_p10, RrC106_p3, RrC106_p5, RrC10700_p2, RrC10711_p1, RrC10727_p1, RrC10729_p2, RrC10729_p3, RrC1072_p1,
RrC1072_p3, RrC1072_p4, RrC1072_p5, RrC1073_p2, RrC10746_p2, RrC10747_p1, RrC10747_p2, RrC1074_p1, RrC1074_p2, RrC10751_p1, RrC10754_p1, RrC1075_p2, RrC1075_p4, RrC10762_p1, RrC1076_p3, RrC1077_p2, RrC1077_p3, RrC1078_p1, RrC1078_p7, RrC10795_p2, RrC10797_p1, RrC10797_p2, RrC10797_p3, RrC10800_p1, RrC10813_p1,
RrC10815_p1, RrC10817_p1, RrC10817_p2, RrC1081_p2, RrC10827_p2, RrC10829_p1, RrC1082_p1, RrC10831_p1, RrC10831_p2, RrC10843_p1, RrC10843_p2, RrC10844_p1, RrC10847_p1, RrC1084_p1, RrC1084_p3, RrC1084_p8, RrC10850_p3, RrC10857_p1, RrC1085_p1, RrC1085_p4, RrC10860_p1, RrC1086_p2, RrC10871_p1, RrC1087_p3, RrC10881_p1,
RrC10882_p2, RrC10882_p3, RrC10884_p1, RrC10885_p1, RrC1088_p1, RrC10890_p1, RrC10890_p3, RrC10891_p1, RrC10896_p1, RrC10896_p2, RrC10899_p2, RrC1089_p2, RrC1089_p5, RrC1089_p6, RrC108_p3, RrC108_p4, RrC108_p5, RrC108_p6, RrC10902_p1, RrC10911_p1, RrC10913_p2, RrC1091_p2, RrC10922_p1, RrC10923_p1, RrC10929_p2,
RrC10929_p3, RrC1092_p1, RrC10932_p1, RrC10936_p1, RrC10938_p1, RrC1093_p1, RrC1093_p2, RrC1093_p3, RrC10940_p1, RrC10946_p2, RrC10948_p2, RrC1094_p2, RrC1094_p5, RrC1094_p6, RrC10951_p1, RrC10954_p1, RrC10958_p1, RrC1095_p3, RrC1095_p4, RrC1095_p6, RrC1095_p7, RrC10965_p1, RrC10966_p1, RrC1096_p3, RrC10976_p1,
RrC10976_p2, RrC1097_p1, RrC1097_p2, RrC10994_p1, RrC10998_p3, RrC1099_p6, RrC109_p13, RrC109_p2, RrC10_p12, RrC10_p4, RrC1100_p4, RrC1100_p5, RrC11014_p2, RrC11019_p1, RrC1101_p2, RrC11024_p2, RrC11029_p1, RrC1102_p1, RrC1102_p2, RrC11030_p2, RrC11033_p1, RrC1103_p1, RrC1103_p2, RrC1104_p5, RrC11055_p2,
RrC11056_p1, RrC11059_p1, RrC1105_p1, RrC1105_p2, RrC1105_p3, RrC11065_p1, RrC1106_p1, RrC1106_p2, RrC1106_p3, RrC11076_p1, RrC11089_p3, RrC11092_p1, RrC11096_p1, RrC110_p4, RrC110_p5, RrC110_p6, RrC110_p9, RrC11101_p1, RrC11102_p1, RrC11102_p2, RrC11106_p1, RrC11109_p2, RrC1110_p5, RrC1110_p8, RrC11114_p1,
RrC11117_p1, RrC1111_p2, RrC1111_p5, RrC11120_p2, RrC11124_p2, RrC11129_p1, RrC1112_p3, RrC11134_p2, RrC11137_p2, RrC11138_p1, RrC11142_p3, RrC11145_p1, RrC11146_p2, RrC11149_p1, RrC1114_p1, RrC1114_p2, RrC1115_p2, RrC1115_p5, RrC11162_p1, RrC11165_p1, RrC11170_p1, RrC11173_p1, RrC11177_p1, RrC1117_p2, RrC1117_p5,
RrC1117_p8, RrC11181_p2, RrC11182_p1, RrC11184_p1, RrC11186_p1, RrC1118_p5, RrC11195_p1, RrC11199_p1, RrC111_p10, RrC111_p2, RrC111_p9, RrC1120_p5, RrC1120_p6, RrC11210_p1, RrC11212_p1, RrC11213_p2, RrC11214_p1, RrC1121_p2, RrC1121_p8, RrC11220_p1, RrC11220_p2, RrC11222_p1, RrC11228_p1, RrC1122_p2, RrC1122_p4,
RrC11230_p1, RrC1123_p2, RrC11243_p1, RrC11245_p2, RrC11246_p1, RrC11247_p1, RrC1124_p2, RrC1124_p3, RrC1124_p4, RrC11259_p1, RrC1125_p3, RrC11260_p1, RrC11261_p1, RrC11264_p2, RrC11268_p1, RrC11275_p1, RrC11276_p1, RrC1127_p3, RrC1127_p4, RrC1127_p6, RrC11280_p1, RrC11283_p1, RrC11284_p1, RrC11287_p2, RrC1128_p3,
RrC11292_p2, RrC11296_p1, RrC11299_p1, RrC1129_p1, RrC1129_p3, RrC1129_p4, RrC1129_p5, RrC112_p1, RrC112_p2, RrC112_p3, RrC11301_p1, RrC11302_p1, RrC11303_p1, RrC11309_p1, RrC1130_p1, RrC1130_p2, RrC11311_p2, RrC11319_p1, RrC11320_p4, RrC11325_p1, RrC11327_p1, RrC1132_p3, RrC11333_p1, RrC11335_p1, RrC11337_p1,
RrC1133_p1, RrC1133_p4, RrC11342_p1, RrC11345_p1, RrC11347_p2, RrC11349_p2, RrC1134_p1, RrC11355_p1, RrC1135_p1, RrC1135_p2, RrC1135_p3, RrC11362_p1, RrC11363_p1, RrC11363_p2, RrC1136_p1, RrC1136_p2, RrC1136_p3, RrC1136_p4, RrC11371_p1, RrC11372_p1, RrC11375_p2, RrC1137_p1, RrC1137_p2, RrC11381_p1, RrC11383_p1,
RrC11391_p1, RrC1139_p1, RrC1139_p3, RrC113_p5, RrC11401_p1, RrC11405_p1, RrC1140_p1, RrC11410_p2, RrC11413_p2, RrC11417_p1, RrC11419_p2, RrC1141_p5, RrC11425_p1, RrC11431_p1, RrC11436_p1, RrC11452_p1, RrC1145_p3, RrC1145_p5, RrC1145_p6, RrC1145_p7, RrC1145_p8, RrC11460_p1, RrC1146_p1, RrC1146_p3, RrC11471_p1,
RrC11471_p2, RrC11472_p1, RrC11474_p2, RrC11478_p1, RrC11479_p1, RrC1148_p2, RrC1148_p6, RrC11491_p1, RrC11497_p2, RrC11498_p1, RrC1149_p2, RrC1149_p4, RrC114_p1, RrC114_p5, RrC1150_p1, RrC1150_p3, RrC11515_p1, RrC1151_p5, RrC1151_p6, RrC11525_p1, RrC11525_p2, RrC11529_p1, RrC1152_p4, RrC1152_p5, RrC11530_p1,
RrC11530_p2, RrC1153_p4, RrC11546_p1, RrC11549_p2, RrC11550_p1, RrC11550_p2, RrC11552_p2, RrC11562_p1, RrC11568_p1, RrC1156_p4, RrC11571_p1, RrC11574_p1, RrC11575_p1, RrC11576_p2, RrC11579_p1, RrC11583_p1, RrC11587_p1, RrC11587_p2, RrC1158_p2, RrC11592_p2, RrC115_p1, RrC115_p14, RrC115_p7, RrC115_p9, RrC11603_p1,
RrC11608_p1, RrC11612_p1, RrC11618_p1, RrC1161_p3, RrC1161_p4, RrC1161_p6, RrC11628_p3, RrC1162_p3, RrC11635_p1, RrC11638_p1, RrC11642_p1, RrC11644_p2, RrC11645_p1, RrC11648_p1, RrC1164_p3, RrC11657_p1, RrC1165_p1, RrC1165_p4, RrC1165_p6, RrC11662_p1, RrC11663_p1, RrC11667_p1, RrC11668_p1, RrC1167_p6, RrC11681_p1,
RrC1168_p1, RrC1168_p3, RrC11691_p1, RrC11695_p1, RrC116_p4, RrC116_p6, RrC116_p7, RrC11700_p3, RrC1170_p1, RrC1170_p2, RrC11711_p1, RrC11711_p2, RrC11714_p2, RrC11715_p2, RrC11723_p1, RrC11732_p1, RrC1173_p2, RrC11740_p1, RrC1174_p1, RrC1174_p2, RrC11756_p1, RrC11757_p1, RrC11758_p1, RrC1175_p1, RrC11764_p1,
RrC1176_p1, RrC1177_p1, RrC11795_p1, RrC11799_p1, RrC1179_p2, RrC1179_p5, RrC117_p10, RrC117_p3, RrC117_p9, RrC11809_p1, RrC1180_p2, RrC11812_p1, RrC1182_p4, RrC1182_p5, RrC11833_p1, RrC11834_p1, RrC11834_p2, RrC11835_p1, RrC1183_p3, RrC1183_p4, RrC1183_p6, RrC11848_p1, RrC11852_p1, RrC11854_p1, RrC11856_p1,
RrC11857_p1, RrC11864_p1, RrC11865_p1, RrC1186_p2, RrC1186_p4, RrC11876_p1, RrC11879_p1, RrC1187_p4, RrC11880_p1, RrC11884_p1, RrC11885_p2, RrC1188_p1, RrC11890_p1, RrC11895_p2, RrC11896_p1, RrC11899_p2, RrC1190_p2, RrC11914_p1, RrC11918_p1, RrC11923_p1, RrC11925_p1, RrC1192_p1, RrC1192_p2, RrC1192_p4, RrC11931_p1,
RrC11932_p2, RrC11934_p1, RrC11935_p2, RrC11937_p1, RrC11938_p1, RrC1193_p1, RrC1193_p4, RrC1193_p5, RrC11941_p2, RrC11942_p2, RrC11947_p2, RrC11958_p1, RrC11958_p2, RrC1195_p3, RrC1195_p4, RrC11965_p2, RrC11968_p1, RrC1196_p2, RrC11970_p1, RrC11971_p2, RrC11971_p3, RrC1197_p1, RrC1197_p2, RrC1197_p3, RrC1197_p5,
RrC11980_p1, RrC11985_p2, RrC11987_p1, RrC11988_p1, RrC1198_p2, RrC1198_p4, RrC1198_p5, RrC1198_p6, RrC1198_p7, RrC11996_p1, RrC11997_p1, RrC11999_p1, RrC1199_p1, RrC1199_p6, RrC119_p1, RrC119_p10, RrC119_p2, RrC11_p10, RrC11_p13, RrC11_p18, RrC11_p19, RrC11_p21, RrC11_p7, RrC12000_p1, RrC12004_p1,
RrC12004_p2, RrC12017_p1, RrC12018_p3, RrC12019_p2, RrC1201_p1, RrC1201_p2, RrC12021_p1, RrC12028_p2, RrC12031_p1, RrC12036_p1, RrC1203_p1, RrC1203_p2, RrC12045_p1, RrC12048_p1, RrC1204_p1, RrC1205_p1, RrC12068_p1, RrC1206_p6, RrC12073_p1, RrC12078_p1, RrC12081_p1, RrC12086_p1, RrC12092_p1, RrC12094_p1, RrC1209_p1,
RrC1209_p3, RrC120_p2, RrC120_p5, RrC120_p7, RrC12102_p1, RrC12103_p1, RrC12107_p1, RrC1210_p4, RrC1210_p5, RrC1211_p2, RrC1211_p5, RrC12120_p1, RrC12124_p2, RrC12126_p1, RrC1212_p1, RrC12133_p1, RrC12133_p2, RrC12135_p2, RrC12136_p1, RrC1213_p1, RrC1213_p2, RrC1213_p4, RrC12145_p1, RrC1214_p1, RrC1214_p4,
RrC12153_p1, RrC12154_p2, RrC12155_p1, RrC12158_p1, RrC12159_p1, RrC1215_p1, RrC1215_p2, RrC12162_p1, RrC12168_p1, RrC12169_p1, RrC1216_p2, RrC1216_p4, RrC12179_p1, RrC1217_p1, RrC1217_p6, RrC12181_p1, RrC1218_p1, RrC12192_p1, RrC12193_p1, RrC12196_p2, RrC12199_p1, RrC1219_p1, RrC121_p10, RrC121_p11, RrC121_p12,
RrC121_p2, RrC121_p3, RrC121_p4, RrC121_p5, RrC121_p6, RrC121_p7, RrC12201_p1, RrC12205_p2, RrC12209_p1, RrC12212_p1, RrC12217_p1, RrC1221_p1, RrC1221_p2, RrC1221_p4, RrC12223_p1, RrC12225_p1, RrC12229_p1, RrC1222_p4, RrC1222_p6, RrC12230_p1, RrC12231_p4, RrC12231_p5, RrC12232_p1, RrC12234_p2, RrC1223_p3,
RrC12240_p1, RrC12245_p1, RrC12246_p1, RrC1226_p1, RrC1226_p2, RrC12272_p1, RrC12279_p1, RrC1227_p1, RrC1227_p2, RrC12281_p1, RrC12283_p2, RrC1228_p2, RrC12290_p1, RrC12298_p1, RrC1229_p4, RrC122_p5, RrC12301_p1, RrC12306_p1, RrC12307_p2, RrC1230_p4, RrC12311_p1, RrC12317_p1, RrC1231_p2, RrC1231_p3, RrC12321_p1,
RrC12326_p1, RrC12327_p1, RrC12333_p1, RrC12333_p2, RrC1233_p3, RrC1233_p6, RrC12342_p1, RrC12344_p1, RrC1234_p1, RrC1234_p4, RrC12351_p1, RrC1235_p4, RrC12362_p2, RrC12364_p1, RrC12366_p1, RrC1236_p1, RrC1236_p4, RrC12371_p1, RrC12373_p1, RrC12379_p1, RrC12384_p2, RrC12390_p1, RrC12394_p1, RrC12397_p1, RrC123_p1,
RrC123_p4, RrC123_p6, RrC123_p9, RrC12402_p1, RrC12402_p2, RrC12404_p1, RrC1240_p1, RrC12410_p1, RrC12415_p1, RrC12419_p1, RrC12419_p2, RrC1241_p3, RrC12429_p1, RrC12438_p1, RrC1243_p4, RrC12440_p2, RrC1244_p6, RrC12451_p1, RrC1245_p4, RrC12460_p2, RrC12462_p1, RrC1246_p1, RrC1246_p3, RrC1246_p4, RrC12472_p1,
RrC12474_p1, RrC12480_p1, RrC12483_p1, RrC12485_p2, RrC1248_p1, RrC1248_p3, RrC12490_p1, RrC12490_p2, RrC12493_p1, RrC12495_p1, RrC1249_p2, RrC124_p10, RrC124_p2, RrC124_p6, RrC124_p8, RrC12506_p2, RrC12510_p1, RrC12516_p2, RrC12525_p1, RrC12528_p1, RrC1252_p2, RrC12532_p2, RrC1253_p3, RrC12541_p1, RrC12549_p1,
RrC1254_p2, RrC12554_p1, RrC1255_p1, RrC1255_p3, RrC12562_p1, RrC1256_p1, RrC12571_p1, RrC12576_p1, RrC12576_p2, RrC12577_p2, RrC1257_p1, RrC1257_p4, RrC12582_p1, RrC12583_p1, RrC12586_p1, RrC12589_p1, RrC1258_p1, RrC1258_p3, RrC12591_p1, RrC12597_p1, RrC12597_p2, RrC12599_p1, RrC1259_p1, RrC1259_p3, RrC125_p2,
RrC125_p6, RrC125_p7, RrC1260_p2, RrC12612_p1, RrC12615_p1, RrC12629_p1, RrC1262_p1, RrC1262_p3, RrC12634_p1, RrC1263_p2, RrC1263_p4, RrC12645_p2, RrC1264_p1, RrC1264_p2, RrC12650_p2, RrC12653_p1, RrC12654_p2, RrC12655_p1, RrC12656_p1, RrC1265_p2, RrC12661_p3, RrC12662_p2, RrC12667_p1, RrC1266_p4, RrC1266_p6,
RrC12676_p1, RrC1267_p8, RrC12684_p2, RrC1268_p1, RrC12690_p1, RrC12690_p2, RrC12691_p3, RrC12695_p1, RrC1269_p1, RrC1269_p2, RrC1269_p4, RrC126_p1, RrC126_p4, RrC126_p9, RrC12703_p1, RrC12709_p1, RrC1270_p1, RrC12710_p1, RrC1271_p2, RrC1271_p4, RrC12721_p1, RrC12726_p1, RrC1272_p4, RrC1273_p2, RrC1273_p5,
RrC12741_p1, RrC12742_p1, RrC12744_p1, RrC1274_p1, RrC12754_p2, RrC1275_p2, RrC12761_p2, RrC12765_p1, RrC1276_p1, RrC12771_p1, RrC12779_p1, RrC1277_p2, RrC12782_p2, RrC12786_p1, RrC12787_p2, RrC12789_p2, RrC12792_p1, RrC12794_p1, RrC12799_p2, RrC1279_p1, RrC1279_p6, RrC127_p10, RrC127_p2, RrC127_p9, RrC12807_p2,
RrC1280_p1, RrC1280_p2, RrC1280_p3, RrC12812_p1, RrC12816_p1, RrC1281_p3, RrC12826_p1, RrC1282_p10, RrC1282_p4, RrC1282_p5, RrC1282_p6, RrC1282_p7, RrC12831_p1, RrC12834_p1, RrC12837_p1, RrC1283_p1, RrC1283_p2, RrC1283_p3, RrC1283_p4, RrC1283_p5, RrC1284_p2, RrC1284_p5, RrC1284_p7, RrC12856_p1, RrC12859_p1,
RrC1285_p2, RrC12860_p1, RrC12865_p1, RrC1286_p2, RrC12877_p1, RrC12878_p1, RrC1287_p3, RrC12891_p2, RrC12894_p1, RrC12897_p1, RrC12898_p1, RrC1289_p1, RrC1289_p3, RrC128_p10, RrC128_p2, RrC128_p4, RrC1291_p4, RrC12925_p1, RrC12928_p1, RrC12935_p1, RrC1293_p1, RrC1293_p2, RrC1293_p4, RrC12947_p1, RrC1294_p3,
RrC1295_p2, RrC1295_p3, RrC12960_p1, RrC12971_p1, RrC1297_p4, RrC1297_p5, RrC12988_p1, RrC1298_p1, RrC12998_p1, RrC1299_p5, RrC12_p11, RrC12_p3, RrC12_p7, RrC13000_p3, RrC13003_p1, RrC13008_p1, RrC1300_p3, RrC13012_p1, RrC13014_p1, RrC13016_p1, RrC13035_p1, RrC13036_p1, RrC13039_p1, RrC13041_p1, RrC13044_p1,
RrC13048_p1, RrC1304_p3, RrC13059_p1, RrC13062_p1, RrC13064_p2, RrC13067_p1, RrC13067_p2, RrC1306_p2, RrC13074_p1, RrC13077_p1, RrC1307_p1, RrC1307_p2, RrC1307_p5, RrC1307_p7, RrC13081_p1, RrC1308_p2, RrC1308_p4, RrC13092_p1, RrC13093_p1, RrC13096_p1, RrC1309_p2, RrC130_p1, RrC130_p3, RrC130_p5, RrC13103_p1,
RrC1310_p7, RrC13112_p2, RrC13113_p1, RrC13118_p1, RrC1311_p2, RrC1311_p3, RrC13121_p2, RrC13123_p1, RrC1312_p1, RrC1312_p4, RrC1312_p5, RrC1312_p6, RrC1312_p7, RrC13132_p1, RrC13139_p1, RrC1313_p1, RrC1313_p2, RrC1313_p4, RrC1313_p5, RrC13142_p1, RrC13144_p1, RrC13145_p1, RrC13147_p1, RrC13149_p1, RrC13153_p1,
RrC13155_p1, RrC1315_p1, RrC1315_p2, RrC13165_p2, RrC13169_p1, RrC13169_p2, RrC1316_p1, RrC13170_p1, RrC13171_p1, RrC1317_p1, RrC1317_p2, RrC1317_p4, RrC13185_p1, RrC13189_p1, RrC1318_p1, RrC1318_p2, RrC1318_p3, RrC1318_p5, RrC13194_p1, RrC13197_p1, RrC13199_p1, RrC1319_p1, RrC1319_p2, RrC131_p10, RrC131_p4,
RrC131_p7, RrC13204_p1, RrC13205_p1, RrC13206_p1, RrC1320_p5, RrC1321_p4, RrC13225_p2, RrC13240_p1, RrC13242_p2, RrC13247_p1, RrC13247_p2, RrC1324_p2, RrC1324_p4, RrC13253_p1, RrC1325_p1, RrC1325_p2, RrC1325_p6, RrC13266_p1, RrC1326_p1, RrC13274_p2, RrC13277_p1, RrC1327_p1, RrC1327_p4, RrC13282_p1, RrC1328_p2,
RrC1328_p4, RrC13291_p2, RrC1329_p1, RrC132_p10, RrC132_p2, RrC13300_p1, RrC13302_p1, RrC1330_p2, RrC13310_p3, RrC13315_p1, RrC13319_p1, RrC1331_p1, RrC1331_p3, RrC13321_p1, RrC13325_p2, RrC13327_p1, RrC13329_p1, RrC1332_p2, RrC1332_p3, RrC13335_p1, RrC1333_p2, RrC1333_p5, RrC13348_p2, RrC1334_p3, RrC1334_p4,
RrC1334_p5, RrC1334_p6, RrC1334_p7, RrC1334_p9, RrC13358_p1, RrC1335_p1, RrC13361_p1, RrC13366_p2, RrC1336_p1, RrC1336_p3, RrC13375_p2, RrC1337_p1, RrC1337_p5, RrC1338_p2, RrC1338_p3, RrC1339_p1, RrC1339_p2, RrC1339_p3, RrC133_p1, RrC133_p2, RrC133_p4, RrC133_p7, RrC13402_p1, RrC13406_p1, RrC13412_p1,
RrC13416_p2, RrC13419_p1, RrC1342_p3, RrC1342_p5, RrC13433_p1, RrC13436_p1, RrC13437_p1, RrC1344_p2, RrC1344_p5, RrC13458_p1, RrC1345_p2, RrC1345_p4, RrC13465_p1, RrC13466_p2, RrC1346_p2, RrC13470_p1, RrC13472_p3, RrC13473_p1, RrC1347_p3, RrC13480_p1, RrC13488_p1, RrC1348_p1, RrC1348_p2, RrC13490_p1, RrC13496_p2,
RrC13499_p1, RrC1349_p5, RrC134_p1, RrC134_p2, RrC134_p4, RrC13508_p1, RrC1350_p1, RrC13516_p1, RrC1351_p5, RrC1351_p6, RrC13526_p2, RrC13529_p2, RrC1352_p3, RrC13530_p1, RrC13532_p1, RrC13536_p1, RrC13544_p2, RrC13545_p1, RrC13547_p1, RrC13554_p1, RrC1355_p2, RrC1355_p3, RrC13561_p1, RrC13566_p1, RrC13568_p1,
RrC1356_p3, RrC1356_p5, RrC13574_p1, RrC13576_p3, RrC13578_p1, RrC13581_p1, RrC13585_p1, RrC13588_p1, RrC1358_p1, RrC1358_p3, RrC13590_p1, RrC13592_p1, RrC13595_p1, RrC13597_p1, RrC13602_p1, RrC13602_p2, RrC13608_p1, RrC13609_p2, RrC1360_p4, RrC13613_p1, RrC13615_p1, RrC13617_p1, RrC13619_p1, RrC1362_p3, RrC1362_p4,
RrC13633_p2, RrC13640_p2, RrC13645_p2, RrC13646_p1, RrC13649_p1, RrC1364_p3, RrC1364_p4, RrC13653_p2, RrC13660_p2, RrC13663_p1, RrC13675_p1, RrC13676_p1, RrC13677_p2, RrC13680_p1, RrC13685_p1, RrC13688_p2, RrC1368_p2, RrC1368_p3, RrC13692_p1, RrC13693_p1, RrC13699_p1, RrC1369_p1, RrC1369_p2, RrC1369_p3, RrC136_p6,
RrC136_p7, RrC13701_p1, RrC1370_p2, RrC13710_p2, RrC1371_p4, RrC13721_p1, RrC13722_p1, RrC13725_p1, RrC1372_p1, RrC1372_p2, RrC1372_p6, RrC13735_p2, RrC1373_p1, RrC1373_p2, RrC1373_p3, RrC1373_p4, RrC1373_p5, RrC13746_p1, RrC13746_p2, RrC1374_p1, RrC1374_p5, RrC13755_p1, RrC13757_p1, RrC13758_p1, RrC13766_p1,
RrC13766_p2, RrC13767_p1, RrC13777_p1, RrC13777_p2, RrC1377_p5, RrC13781_p1, RrC1378_p2, RrC1378_p3, RrC1378_p4, RrC13791_p1, RrC13799_p1, RrC137_p1, RrC137_p2, RrC137_p3, RrC137_p6, RrC137_p8, RrC137_p9, RrC13800_p1, RrC13806_p1, RrC1380_p1, RrC13812_p1, RrC13814_p1, RrC1381_p1, RrC1382_p3, RrC1382_p4,
RrC13831_p1, RrC13835_p2, RrC1384_p1, RrC1384_p3, RrC1384_p4, RrC13853_p1, RrC1385_p1, RrC1385_p2, RrC13861_p1, RrC13865_p1, RrC13867_p1, RrC13878_p2, RrC13879_p1, RrC13879_p2, RrC1387_p1, RrC1387_p2, RrC1387_p3, RrC1387_p4, RrC1388_p3, RrC1389_p1, RrC1389_p3, RrC1389_p5, RrC138_p1, RrC138_p5, RrC138_p8,
RrC13907_p1, RrC13908_p1, RrC13909_p1, RrC13913_p1, RrC13913_p2, RrC1391_p1, RrC1391_p4, RrC13920_p1, RrC13928_p1, RrC1392_p2, RrC13934_p1, RrC13934_p2, RrC1393_p4, RrC13942_p1, RrC1394_p1, RrC13955_p1, RrC1395_p2, RrC13960_p1, RrC1397_p1, RrC13984_p1, RrC13985_p1, RrC1398_p2, RrC13997_p2, RrC139_p10, RrC13_p1,
RrC13_p12, RrC13_p15, RrC13_p3, RrC13_p6, RrC13_p8, RrC13_p9, RrC14003_p1, RrC1400_p2, RrC14013_p1, RrC14016_p1, RrC1401_p1, RrC14020_p1, RrC14023_p1, RrC1402_p5, RrC14039_p1, RrC14039_p2, RrC1403_p1, RrC1403_p5, RrC14045_p2, RrC14046_p1, RrC1404_p1, RrC1404_p3, RrC14051_p1, RrC14054_p1, RrC14056_p1,
RrC14059_p1, RrC14065_p1, RrC1406_p3, RrC1406_p5, RrC14073_p1, RrC14075_p1, RrC14076_p3, RrC1407_p4, RrC1407_p5, RrC14080_p2, RrC14084_p1, RrC14088_p1, RrC14089_p1, RrC1408_p1, RrC14090_p2, RrC1409_p1, RrC140_p1, RrC140_p2, RrC140_p4, RrC140_p8, RrC14105_p1, RrC14106_p1, RrC1410_p1, RrC14112_p1, RrC14122_p1,
RrC14123_p1, RrC14127_p1, RrC1412_p1, RrC14134_p1, RrC14137_p1, RrC1413_p3, RrC1413_p4, RrC14140_p1, RrC14146_p1, RrC14146_p2, RrC1414_p2, RrC1415_p1, RrC1415_p4, RrC1416_p3, RrC1416_p5, RrC1416_p6, RrC14172_p2, RrC14175_p2, RrC1417_p2, RrC1417_p3, RrC1417_p4, RrC14191_p1, RrC14197_p1, RrC14198_p1, RrC1419_p1,
RrC1419_p2, RrC1419_p4, RrC141_p3, RrC141_p4, RrC141_p5, RrC14200_p1, RrC14206_p1, RrC14208_p1, RrC14212_p1, RrC14225_p1, RrC14226_p1, RrC14226_p2, RrC14233_p1, RrC14239_p1, RrC14249_p1, RrC14260_p1, RrC14261_p1, RrC14262_p1, RrC14269_p1, RrC1426_p2, RrC1426_p3, RrC1426_p4, RrC14281_p1, RrC14283_p1, RrC1428_p3,
RrC14297_p1, RrC1429_p2, RrC1429_p3, RrC142_p6, RrC14303_p1, RrC14309_p1, RrC1431_p3, RrC1431_p4, RrC14324_p1, RrC14326_p1, RrC1432_p1, RrC1432_p4, RrC1432_p6, RrC14337_p1, RrC1433_p3, RrC1433_p4, RrC14341_p1, RrC14342_p1, RrC14349_p1, RrC14351_p1, RrC1436_p1, RrC1436_p2, RrC1436_p3, RrC1436_p7, RrC1437_p4,
RrC1437_p6, RrC14381_p1, RrC1438_p3, RrC14391_p1, RrC14395_p1, RrC14395_p2, RrC14396_p1, RrC1439_p2, RrC143_p1, RrC143_p4, RrC143_p5, RrC14404_p1, RrC14408_p2, RrC1440_p1, RrC1441_p1, RrC1441_p4, RrC14420_p1, RrC14425_p1, RrC14428_p1, RrC1442_p1, RrC1442_p4, RrC14436_p1, RrC14437_p2, RrC14437_p3, RrC14439_p1,
RrC1443_p2, RrC14441_p1, RrC14450_p1, RrC14457_p1, RrC1445_p2, RrC14461_p1, RrC1446_p5, RrC1447_p1, RrC14481_p1, RrC14483_p1, RrC14488_p2, RrC14491_p2, RrC144_p1, RrC144_p11, RrC144_p12, RrC1450_p2, RrC1450_p3, RrC1450_p6, RrC14512_p1, RrC14514_p1, RrC14519_p1, RrC1451_p3, RrC14523_p1, RrC1452_p1, RrC14531_p1,
RrC14540_p1, RrC14542_p1, RrC14544_p1, RrC14549_p2, RrC1454_p1, RrC1454_p5, RrC1454_p6, RrC14550_p2, RrC14553_p1, RrC1455_p3, RrC14568_p1, RrC14570_p1, RrC14574_p1, RrC14579_p2, RrC1457_p3, RrC1458_p1, RrC1458_p2, RrC14592_p1, RrC1459_p2, RrC1459_p5, RrC145_p3, RrC145_p4, RrC14600_p1, RrC14605_p2, RrC1460_p2,
RrC1460_p3, RrC14615_p1, RrC14619_p2, RrC1461_p2, RrC1461_p4, RrC1461_p5, RrC14624_p1, RrC1462_p1, RrC14648_p1, RrC1464_p3, RrC14655_p1, RrC14656_p1, RrC1466_p1, RrC14673_p1, RrC14677_p1, RrC14683_p1, RrC1468_p1, RrC1468_p3, RrC1468_p4, RrC14693_p2, RrC14695_p1, RrC14698_p1, RrC1469_p2, RrC1469_p3, RrC1469_p4,
RrC1469_p5, RrC146_p11, RrC146_p2, RrC146_p3, RrC146_p5, RrC14705_p1, RrC1470_p3, RrC14717_p1, RrC14719_p1, RrC1471_p1, RrC14724_p1, RrC1472_p1, RrC1472_p2, RrC1472_p4, RrC14735_p1, RrC14738_p1, RrC14742_p1, RrC14744_p1, RrC14748_p1, RrC1475_p1, RrC1475_p3, RrC14764_p1, RrC14765_p1, RrC1476_p2, RrC1476_p5,
RrC1476_p6, RrC14774_p1, RrC14776_p1, RrC14779_p1, RrC14779_p2, RrC1479_p2, RrC147_p10, RrC147_p2, RrC147_p3, RrC147_p4, RrC14803_p1, RrC1480_p3, RrC14814_p1, RrC1481_p1, RrC14822_p1, RrC14827_p1, RrC1482_p1, RrC1482_p2, RrC1482_p3, RrC1482_p5, RrC14843_p1, RrC14844_p2, RrC14844_p4, RrC1484_p3, RrC1484_p6,
RrC14853_p1, RrC14853_p2, RrC14855_p2, RrC1485_p2, RrC14863_p1, RrC14875_p2, RrC14876_p1, RrC1487_p2, RrC1487_p3, RrC14880_p1, RrC14882_p2, RrC1489_p6, RrC148_p2, RrC148_p3, RrC148_p4, RrC148_p7, RrC14904_p1, RrC14906_p1, RrC14909_p1, RrC1490_p4, RrC1491_p4, RrC14925_p1, RrC1492_p2, RrC1492_p3, RrC14930_p2,
RrC14937_p1, RrC1493_p3, RrC14942_p1, RrC1494_p4, RrC14951_p1, RrC14953_p1, RrC14959_p1, RrC1495_p2, RrC1495_p5, RrC14960_p1, RrC1496_p4, RrC1496_p5, RrC14973_p1, RrC14978_p1, RrC14979_p1, RrC1497_p1, RrC1497_p3, RrC14985_p1, RrC14986_p1, RrC14988_p1, RrC149_p4, RrC149_p6, RrC14_p13, RrC14_p16, RrC14_p2,
RrC14_p3, RrC14_p5, RrC15006_p1, RrC1501_p3, RrC15021_p1, RrC15026_p1, RrC15028_p1, RrC15046_p1, RrC1504_p5, RrC15052_p1, RrC15053_p2, RrC15080_p1, RrC15081_p1, RrC15085_p1, RrC1508_p1, RrC1508_p7, RrC15090_p1, RrC1509_p2, RrC1509_p3, RrC150_p7, RrC15104_p1, RrC15109_p1, RrC1510_p2, RrC1510_p3, RrC1511_p1,
RrC1511_p2, RrC15127_p1, RrC1512_p1, RrC1512_p3, RrC15132_p1, RrC15133_p1, RrC15134_p2, RrC15138_p1, RrC1513_p2, RrC1513_p3, RrC15140_p1, RrC15145_p1, RrC15148_p1, RrC15151_p1, RrC15158_p1, RrC15160_p1, RrC1516_p8, RrC15172_p1, RrC15176_p2, RrC15179_p1, RrC1517_p1, RrC15183_p1, RrC15188_p1, RrC1518_p9, RrC15195_p2,
RrC1519_p5, RrC151_p10, RrC151_p5, RrC151_p7, RrC151_p9, RrC15200_p1, RrC15202_p1, RrC15209_p1, RrC1520_p1, RrC1520_p3, RrC1520_p6, RrC1520_p7, RrC1521_p5, RrC15227_p1, RrC15228_p1, RrC15229_p1, RrC1522_p4, RrC1522_p5, RrC15237_p1, RrC1523_p4, RrC15240_p1, RrC1524_p3, RrC15250_p1, RrC15252_p1, RrC15257_p2,
RrC1525_p3, RrC1525_p6, RrC15261_p1, RrC15263_p1, RrC15264_p1, RrC15267_p1, RrC15268_p1, RrC1526_p6, RrC15272_p1, RrC15277_p1, RrC15278_p1, RrC15285_p1, RrC1528_p4, RrC15295_p1, RrC15298_p1, RrC1529_p1, RrC1529_p5, RrC152_p8, RrC1530_p2, RrC15312_p1, RrC15316_p2, RrC1531_p1, RrC1531_p3, RrC1531_p5, RrC15320_p1,
RrC15320_p3, RrC15328_p1, RrC15328_p2, RrC15329_p1, RrC1532_p6, RrC15333_p1, RrC1533_p1, RrC15343_p1, RrC15344_p1, RrC15345_p1, RrC15345_p2, RrC15355_p2, RrC1535_p2, RrC1535_p3, RrC15373_p1, RrC15376_p1, RrC15379_p1, RrC1537_p5, RrC15380_p2, RrC15387_p1, RrC1538_p1, RrC1538_p4, RrC15392_p1, RrC1539_p2, RrC15416_p1,
RrC1541_p4, RrC1541_p5, RrC15420_p1, RrC1542_p1, RrC15438_p1, RrC1543_p1, RrC1543_p5, RrC1543_p6, RrC15445_p2, RrC15452_p1, RrC15454_p1, RrC1545_p4, RrC1545_p7, RrC15460_p1, RrC15462_p1, RrC15463_p1, RrC1546_p1, RrC15476_p1, RrC15483_p1, RrC15486_p1, RrC15492_p2, RrC15498_p1, RrC1549_p1, RrC154_p10, RrC154_p4,
RrC154_p9, RrC15515_p1, RrC1551_p4, RrC1551_p5, RrC15522_p1, RrC15528_p1, RrC1552_p3, RrC1552_p4, RrC1552_p7, RrC15532_p1, RrC15540_p1, RrC15544_p1, RrC15545_p1, RrC1554_p9, RrC15551_p2, RrC15555_p1, RrC1555_p3, RrC1555_p4, RrC15563_p1, RrC15564_p1, RrC1556_p1, RrC15578_p1, RrC15580_p1, RrC15580_p2, RrC15584_p1,
RrC15589_p1, RrC15589_p2, RrC15589_p3, RrC1558_p1, RrC155_p2, RrC155_p3, RrC155_p4, RrC155_p5, RrC15601_p1, RrC1560_p3, RrC15617_p1, RrC15619_p2, RrC1561_p1, RrC1561_p3, RrC1561_p4, RrC15621_p1, RrC15621_p2, RrC15624_p1, RrC1562_p1, RrC1562_p3, RrC1563_p3, RrC15640_p1, RrC15646_p1, RrC15647_p1, RrC15648_p2,
RrC15649_p1, RrC1564_p2, RrC15650_p1, RrC15658_p1, RrC15669_p2, RrC1566_p1, RrC1566_p2, RrC15676_p1, RrC1567_p3, RrC15686_p1, RrC1568_p1, RrC15693_p1, RrC15699_p1, RrC1569_p1, RrC1569_p2, RrC1569_p6, RrC156_p14, RrC156_p15, RrC156_p4, RrC156_p6, RrC156_p7, RrC15700_p2, RrC15702_p1, RrC15707_p1, RrC15708_p1,
RrC1570_p1, RrC1570_p2, RrC15713_p1, RrC15717_p1, RrC15718_p1, RrC1571_p2, RrC1571_p4, RrC1571_p5, RrC1571_p6, RrC15725_p1, RrC15726_p2, RrC15728_p1, RrC1572_p3, RrC1572_p5, RrC15747_p1, RrC15748_p2, RrC1574_p3, RrC1575_p3, RrC1575_p6, RrC1575_p7, RrC15768_p1, RrC15769_p1, RrC1576_p2, RrC15775_p1, RrC1577_p2,
RrC1577_p6, RrC15781_p1, RrC15783_p1, RrC1579_p1, RrC157_p1, RrC157_p14, RrC157_p3, RrC157_p8, RrC15805_p1, RrC15807_p1, RrC1580_p4, RrC1580_p5, RrC15811_p1, RrC15813_p1, RrC1581_p3, RrC15824_p1, RrC15828_p1, RrC15828_p2, RrC1582_p1, RrC1583_p2, RrC1583_p4, RrC1583_p5, RrC15841_p2, RrC1584_p5, RrC15854_p1,
RrC1585_p2, RrC15860_p2, RrC15868_p1, RrC1586_p3, RrC1588_p3, RrC1588_p5, RrC1588_p6, RrC1589_p3, RrC158_p5, RrC158_p6, RrC158_p7, RrC15902_p1, RrC15903_p1, RrC1590_p2, RrC1590_p4, RrC1590_p5, RrC15910_p1, RrC15911_p1, RrC1591_p2, RrC15922_p1, RrC15924_p1, RrC15925_p1, RrC15927_p1, RrC15929_p1, RrC1592_p3,
RrC1592_p4, RrC15939_p2, RrC15945_p1, RrC1595_p2, RrC15962_p1, RrC15962_p2, RrC1596_p3, RrC15971_p1, RrC15975_p1, RrC15976_p1, RrC15978_p1, RrC15993_p1, RrC1599_p5, RrC159_p1, RrC159_p12, RrC159_p2, RrC159_p3, RrC159_p4, RrC159_p5, RrC159_p9, RrC15_p10, RrC15_p13, RrC15_p16, RrC15_p17, RrC15_p2,
RrC15_p3, RrC15_p9, RrC1600_p2, RrC1601_p1, RrC1601_p3, RrC1602_p3, RrC1603_p1, RrC1603_p5, RrC16050_p1, RrC16060_p1, RrC1606_p1, RrC1606_p3, RrC16071_p1, RrC16071_p2, RrC16073_p1, RrC16076_p1, RrC1607_p1, RrC1607_p2, RrC1608_p1, RrC1608_p2, RrC16090_p1, RrC1609_p4, RrC1609_p6, RrC1609_p7, RrC160_p1,
RrC160_p2, RrC160_p3, RrC160_p7, RrC16100_p1, RrC16112_p1, RrC16113_p1, RrC16113_p2, RrC16114_p1, RrC16116_p1, RrC16116_p2, RrC1611_p1, RrC1611_p3, RrC16121_p1, RrC1612_p3, RrC16134_p1, RrC16148_p1, RrC1614_p2, RrC1615_p1, RrC1615_p3, RrC1615_p4, RrC16165_p1, RrC16166_p1, RrC1616_p1, RrC16173_p1, RrC16177_p1,
RrC1617_p1, RrC1617_p4, RrC16183_p1, RrC1619_p1, RrC161_p3, RrC161_p4, RrC16203_p2, RrC16209_p1, RrC1620_p2, RrC1620_p3, RrC1620_p4, RrC1621_p2, RrC1621_p3, RrC1622_p1, RrC1622_p2, RrC1622_p4, RrC1623_p3, RrC1623_p4, RrC16243_p1, RrC16249_p1, RrC1624_p1, RrC1624_p2, RrC16261_p1, RrC16275_p1, RrC1627_p3,
RrC1629_p1, RrC162_p2, RrC162_p3, RrC162_p4, RrC162_p8, RrC1631_p3, RrC16325_p1, RrC16331_p2, RrC16335_p1, RrC1633_p1, RrC1633_p2, RrC16341_p2, RrC16349_p1, RrC16354_p1, RrC16356_p1, RrC1635_p1, RrC1635_p2, RrC1635_p3, RrC1635_p5, RrC1635_p7, RrC16367_p1, RrC16368_p1, RrC16369_p1, RrC1636_p3, RrC16370_p1,
RrC16375_p1, RrC1637_p1, RrC1637_p3, RrC1637_p4, RrC16380_p1, RrC16381_p1, RrC16389_p2, RrC16390_p1, RrC163_p4, RrC1640_p1, RrC1640_p2, RrC16418_p1, RrC1641_p2, RrC16420_p2, RrC16426_p1, RrC1642_p1, RrC1642_p2, RrC1642_p3, RrC16440_p1, RrC16450_p1, RrC1645_p2, RrC1645_p3, RrC1645_p4, RrC1645_p6, RrC16469_p1,
RrC16475_p2, RrC1647_p2, RrC16487_p1, RrC16487_p2, RrC16488_p1, RrC1648_p4, RrC16491_p2, RrC16497_p1, RrC1649_p2, RrC164_p10, RrC164_p13, RrC164_p3, RrC164_p6, RrC164_p7, RrC164_p8, RrC164_p9, RrC16512_p1, RrC16522_p2, RrC1652_p5, RrC1653_p2, RrC1653_p3, RrC1653_p4, RrC16543_p1, RrC1654_p3, RrC16550_p2,
RrC16552_p1, RrC1655_p2, RrC16560_p1, RrC16565_p2, RrC16571_p1, RrC16589_p1, RrC1659_p1, RrC165_p7, RrC165_p9, RrC1660_p6, RrC16610_p1, RrC16619_p1, RrC16619_p2, RrC1662_p3, RrC16632_p1, RrC1663_p3, RrC1663_p4, RrC16640_p1, RrC16645_p2, RrC1664_p5, RrC16653_p2, RrC1665_p2, RrC16669_p1, RrC1666_p2, RrC16671_p1,
RrC1667_p3, RrC1667_p4, RrC16686_p1, RrC1668_p5, RrC166_p2, RrC166_p3, RrC166_p4, RrC166_p6, RrC16700_p1, RrC16701_p1, RrC16711_p1, RrC1672_p1, RrC1672_p3, RrC16735_p1, RrC16744_p1, RrC1674_p2, RrC1674_p3, RrC16752_p1, RrC16752_p2, RrC16758_p2, RrC1675_p2, RrC16764_p1, RrC16767_p1, RrC1676_p1, RrC16770_p1,
RrC16779_p1, RrC16779_p2, RrC1677_p3, RrC1677_p4, RrC1677_p5, RrC16782_p1, RrC1678_p1, RrC1678_p2, RrC1678_p3, RrC1679_p4, RrC167_p4, RrC167_p8, RrC1680_p3, RrC1680_p4, RrC1681_p1, RrC16826_p1, RrC16828_p1, RrC16832_p1, RrC16844_p1, RrC16850_p1, RrC16853_p1, RrC16857_p1, RrC16866_p1, RrC1686_p3, RrC1686_p5,
RrC1686_p6, RrC1687_p1, RrC1687_p2, RrC16881_p2, RrC1688_p3, RrC16899_p1, RrC168_p4, RrC168_p5, RrC168_p7, RrC168_p8, RrC16901_p1, RrC16907_p1, RrC16908_p1, RrC16908_p2, RrC1690_p1, RrC16914_p1, RrC1691_p3, RrC1691_p5, RrC16920_p1, RrC16927_p1, RrC1693_p2, RrC16966_p1, RrC16967_p1, RrC1696_p2, RrC1697_p5
